Organism: Schrenkiella parvula
Source: MapMan bin assignment (PLAZA 5.0)

Kinase component (1):
Sp4g00080

Kinase co-activator component (1):
Sp2g10500

MapMan bin: DNA damage response > DNA damage sensing and signalling > DNA damage checkpoint activation > ATR-ATRIP DNA damage sensor complex
Identifier: 14.1.3.1
Parent bin: DNA damage response > DNA damage sensing and signalling > DNA damage checkpoint activation
Child terms with annotated genes: DNA damage response > DNA damage sensing and signalling > DNA damage checkpoint activation > ATR-ATRIP DNA damage sensor complex > kinase component ATR (1); DNA damage response > DNA damage sensing and signalling > DNA damage checkpoint activation > ATR-ATRIP DNA damage sensor complex > kinase co-activator component ATRIP (1)
